MapMan bin: Photosynthesis > calvin cycle
Species: Ceratophyllum demersum
Database: MapMan bin assignment (PLAZA 5.0)
Identifier: 1.2
Parent bin: Photosynthesis
Child terms with annotated genes: Photosynthesis > calvin cycle > ribulose-1,5-bisphosphat carboxylase/oxygenase (RuBisCo) activity (31); Photosynthesis > calvin cycle > phosphopentose epimerase (2); Photosynthesis > calvin cycle > phosphoribulokinase (4); Photosynthesis > calvin cycle > NADPH-dependent malate dehydrogenase (1); Photosynthesis > calvin cycle > phosphoglycerate kinase (1); Photosynthesis > calvin cycle > glyceraldehyde 3-phosphate dehydrogenase (4); Photosynthesis > calvin cycle > triosephosphate isomerase (2); Photosynthesis > calvin cycle > fructose 1,6-bisphosphate aldolase (2); Photosynthesis > calvin cycle > fructose-1,6-bisphosphatase (2); Photosynthesis > calvin cycle > transketolase (3); Photosynthesis > calvin cycle > sedoheptulose-1,7-bisphosphatase (2); Photosynthesis > calvin cycle > ribose 5-phosphate isomerase (1)

Photosynthesis > calvin cycle > ribulose-1,5-bisphosphat carboxylase/oxygenase (RuBisCo) activity (31):
- CDE01G0828
- CDE02G1327
- CDE02G1666
- CDE04G0424
- CDE04G2362
- CDE04G3186
- CDE04G3246
- CDE05G0955
- CDE05G1938
- CDE06G0404
- CDE06G0630
- CDE06G0995
- CDE06G1089
- CDE06G1132
- CDE06G2093
- CDE06G2399
- CDE06G2523
- CDE06G2530
- CDE07G0305
- CDE07G0375
- CDE07G0572
- CDE07G0779
- CDE07G1931
- CDE08G1067
- CDE08G1127
- CDE08G1514
- CDE09G0259
- CDE09G0530
- CDE09G0717
- CDE12G0168
- CDE12G0519

Photosynthesis > calvin cycle > phosphopentose epimerase (2):
CDE02G3947, CDE09G0980

Photosynthesis > calvin cycle > phosphoribulokinase (4):
CDE02G1660, CDE03G0017, CDE06G1725, CDE11G0445

Photosynthesis > calvin cycle > NADPH-dependent malate dehydrogenase (1):
CDE06G0229

Photosynthesis > calvin cycle > phosphoglycerate kinase (1):
CDE06G0262

Photosynthesis > calvin cycle > glyceraldehyde 3-phosphate dehydrogenase (4):
- CDE02G1667
- CDE04G2407
- CDE02G2976
- CDE02G3111

Photosynthesis > calvin cycle > triosephosphate isomerase (2):
CDE05G1618 CDE05G3181

Photosynthesis > calvin cycle > fructose 1,6-bisphosphate aldolase (2):
CDE02G3649, CDE04G2927

Photosynthesis > calvin cycle > fructose-1,6-bisphosphatase (2):
- CDE02G4465
- CDE09G1254

Photosynthesis > calvin cycle > transketolase (3):
- CDE11G0940
- CDE12G0005
- CDE04G2074

Photosynthesis > calvin cycle > sedoheptulose-1,7-bisphosphatase (2):
CDE02G1261, CDE04G0991

Photosynthesis > calvin cycle > ribose 5-phosphate isomerase (1):
- CDE04G0264
